One subsystem of AGORA2 Escherichia albertii EC06 170, a genome-scale metabolic model of Escherichia albertii EC06 170, version 2.01: 4 reactions and 3 genes.

1. L-ascorbate 6-phosphate lactonase, EC 3.1.1.-
   L-ascorbate-6-phosphate + H2O -> 3-keto-L-gulonate-6-phosphate + H+  (cytosol)
   Genes: Escherichia_albertii_EC06_170__.RAST.CDS.4338
   MetaNetX MNXR68413

2. galactarate dehydratase, EC 4.2.1.42
   D-Galactarate -> 5-Dehydro-4-deoxy-D-glucarate + H2O  (cytosol)
   Genes: Escherichia_albertii_EC06_170__.RAST.CDS.3183
   MetaNetX MNXR2498

3. 5-dehydro-4-deoxyglucarate aldolase, EC 4.1.2.20
   5-Dehydro-4-deoxy-D-glucarate -> 2-Hydroxy-3-oxopropanoate + Pyruvate  (cytosol)
   Genes: Escherichia_albertii_EC06_170__.RAST.CDS.3181
   MetaNetX MNXR2674

4. 2-dehydro-3-deoxyglucarate aldolase (EC 4.1.2.20)
   2-Hydroxy-3-oxopropanoate + Pyruvate <-> 2-Dehydro-3-deoxy-D-glucarate  (cytosol)
   Genes: Escherichia_albertii_EC06_170__.RAST.CDS.3181
   MetaNetX MNXR6097

Subsystem: Ascorbate and aldarate metabolism